Organism: Petrotoga halophila DSM 16923. Proteins placed by automatic annotation (unreviewed entries).

Sub-pathway: chorismate from D-erythrose 4-phosphate and phosphoenolpyruvate
Step 3 of 7: 3-dehydroquinate dehydratase (EC 4.2.1.10). Genes: aroQ (AA81_08030, A0A2S5EGL9)
  3-dehydroquinate = 3-dehydroshikimate + H2O [RHEA:21096]
Step 4 of 7: shikimate dehydrogenase (NADP(+)) (EC 1.1.1.25). Genes: AA81_08045 (A0A2S5EGU3)
  shikimate + NADP(+) = 3-dehydroshikimate + NADPH + H(+) [RHEA:17737]
Step 5 of 7: shikimate kinase (EC 2.7.1.71). Genes: aroK (AA81_08035, A0A2S5EGV8)
  shikimate + ATP = 3-phosphoshikimate + ADP + H(+) [RHEA:13121]
Step 6 of 7: 3-phosphoshikimate 1-carboxyvinyltransferase (EC 2.5.1.19). Genes: aroA (AA81_08050, A0A2S5EH14)
  3-phosphoshikimate + phosphoenolpyruvate = 5-O-(1-carboxyvinyl)-3-phosphoshikimate + phosphate [RHEA:21256]

Not placed at a step:
Other members. Genes: AA81_08040 (A0A2S5EGM0)

Pathway: chorismate biosynthesis (metabolic intermediate biosynthesis) in Petrotoga halophila DSM 16923.
